Riboflavin metabolism - Nitrincola iocasae
KEGG pathway nik00740
Organism: Nitrincola iocasae (Prokaryotes > Bacteria > other Gammaproteobacteria > Nitrincola)
Genes are placed on KEGG's reference pathway by orthology. The organism may not use every step.
Class: Metabolism > Metabolism of cofactors and vitamins

[Riboflavin biosynthesis, plants and bacteria, GTP => riboflavin/FMN/FAD (module M00125, complete in this genome)]
Step 1: GTP => 2,5-Diamino-6-(5-phospho-D-ribosylamino)pyrimidin-4(3H)-one. GTP + 4 H2O <=> Formate + 2,5-Diamino-6-(5-phospho-D-ribosylamino)pyrimidin-4(3H)-one + 2 Orthophosphate (R00425, EC 3.5.4.25). Catalysed by GTP cyclohydrolase II: ribA (F5I99_01590); 3,4-dihydroxy 2-butanone 4-phosphate synthase / GTP cyclohydrolase II: ribB (F5I99_01565).
Step 2: 2,5-Diamino-6-(5-phospho-D-ribosylamino)pyrimidin-4(3H)-one => 5-Amino-6-(5'-phosphoribosylamino)uracil. 2,5-Diamino-6-(5-phospho-D-ribosylamino)pyrimidin-4(3H)-one + H2O <=> 5-Amino-6-(5'-phosphoribosylamino)uracil + Ammonia (R03459, EC 3.5.4.26). Catalysed by diaminohydroxyphosphoribosylaminopyrimidine deaminase / 5-amino-6-(5-phosphoribosylamino)uracil reductase: ribD (F5I99_01555).
Step 3: 5-Amino-6-(5'-phosphoribosylamino)uracil => 5-Amino-6-(5'-phospho-D-ribitylamino)uracil. 5-Amino-6-(5'-phospho-D-ribitylamino)uracil + NADP+ <=> 5-Amino-6-(5'-phosphoribosylamino)uracil + NADPH + H+ (R03458, EC 1.1.1.193). Catalysed by diaminohydroxyphosphoribosylaminopyrimidine deaminase / 5-amino-6-(5-phosphoribosylamino)uracil reductase: ribD.
Step 4: 5-Amino-6-(5'-phospho-D-ribitylamino)uracil => 5-Amino-6-(1-D-ribitylamino)uracil. 5-Amino-6-(5'-phospho-D-ribitylamino)uracil + H2O <=> 5-Amino-6-(1-D-ribitylamino)uracil + Orthophosphate (R07280, EC 3.1.3.104). Catalysed by FMN hydrolase / 5-amino-6-(5-phospho-D-ribitylamino)uracil phosphatase: F5I99_17170.
Step 5: New starting compound: D-Ribulose 5-phosphate => L-3,4-Dihydroxybutan-2-one 4-phosphate. D-Ribulose 5-phosphate <=> L-3,4-Dihydroxybutan-2-one 4-phosphate + Formate (R07281, EC 4.1.99.12). Catalysed by 3,4-dihydroxy 2-butanone 4-phosphate synthase: F5I99_04615; 3,4-dihydroxy 2-butanone 4-phosphate synthase / GTP cyclohydrolase II: ribB.
Step 6: 5-Amino-6-(1-D-ribitylamino)uracil + L-3,4-Dihydroxybutan-2-one 4-phosphate => 6,7-Dimethyl-8-(D-ribityl)lumazine. 5-Amino-6-(1-D-ribitylamino)uracil + L-3,4-Dihydroxybutan-2-one 4-phosphate <=> 6,7-Dimethyl-8-(D-ribityl)lumazine + 2 H2O + Orthophosphate (R04457, EC 2.5.1.78). Catalysed by 6,7-dimethyl-8-ribityllumazine synthase: ribE (F5I99_01570).
Step 7: 6,7-Dimethyl-8-(D-ribityl)lumazine => Riboflavin. 2 6,7-Dimethyl-8-(D-ribityl)lumazine <=> Riboflavin + 5-Amino-6-(1-D-ribitylamino)uracil (R00066, EC 2.5.1.9). Catalysed by riboflavin synthase: F5I99_01560.
Step 8: Riboflavin => FMN. ATP + Riboflavin <=> ADP + FMN (R00549, EC 2.7.1.26). Catalysed by riboflavin kinase / FMN adenylyltransferase: ribF (F5I99_01830).
Step 9: FMN => FAD. ATP + FMN <=> Diphosphate + FAD (R00161, EC 2.7.7.2). Catalysed by riboflavin kinase / FMN adenylyltransferase: ribF.

[Further reactions]
* FMN => Riboflavin. FMN + H2O <=> Riboflavin + Orthophosphate (R00548, EC 3.1.3.102). Catalysed by FMN hydrolase / 5-amino-6-(5-phospho-D-ribitylamino)uracil phosphatase: F5I99_17170.
* Dimethylallyl phosphate + Reduced FMN => Prenylated FMNH2. Dimethylallyl phosphate + Reduced FMN <=> Prenylated FMNH2 + Orthophosphate (R11225, EC 2.5.1.129). Catalysed by flavin prenyltransferase: F5I99_03235.
* Dimethylallyl diphosphate => Dimethylallyl phosphate. Dimethylallyl diphosphate + H2O <=> Dimethylallyl phosphate + Orthophosphate (R12896, EC 3.6.1.-). Catalysed by ADP-ribose diphosphatase: F5I99_15875.

[Modules complete in this genome]
* Riboflavin biosynthesis, plants and bacteria, GTP => riboflavin/FMN/FAD (M00125)
